Lipoprotein biosynthesis (signal peptide cleavage) in Thermosipho africanus TCF52B

Class: Protein modification. Proteins placed by automatic annotation (unreviewed entries).

Other members. Genes: lspA (THA_1249, B7IHY0)
